Fatty acid oxidation in Photobacterium phosphoreum
Subsystem of Photobacterium_phosphoreum_S48_bc43_testmultiplegenomes (TheMEMOLab/SalmonMicrobialGenomeAtlas_SMGA), a genome-scale metabolic model of Photobacterium phosphoreum. It holds 22 reactions and 17 genes.

1. 2-acyl-glycerophospho-ethanolamine acyltransferase (n-C18:1) (2AGPEAT181)
   2-Acyl-sn-glycero-3-phosphoethanolamine (n-C18:1) + ATP + octadecenoate (n-C18:1) -> AMP + phosphatidylethanolamine (dioctadec-11-enoyl, n-C18:1) + Diphosphate  (cytosol)
   Genes: Photobacterium_phosphoreum_S48_bc43__testmultiplegenomes.RAST.CDS.3956 or Photobacterium_phosphoreum_S48_bc43__testmultiplegenomes.RAST.CDS.3955 or Photobacterium_phosphoreum_S48_bc43__testmultiplegenomes.RAST.CDS.2592 or Photobacterium_phosphoreum_S48_bc43__testmultiplegenomes.RAST.CDS.2593 or Photobacterium_phosphoreum_S48_bc43__testmultiplegenomes.RAST.CDS.2591

2. 2-acyl-glycerophospho-glycerol acyltransferase (n-C16:1) (2AGPGAT161)
   2-Acyl-sn-glycero-3-phosphoglycerol (n-C16:1) + ATP + Hexadecenoate (n-C16:1) -> AMP + Phosphatidylglycerol (dihexadec-9-enoyl, n-C16:1) + Diphosphate  (cytosol)
   Genes: Photobacterium_phosphoreum_S48_bc43__testmultiplegenomes.RAST.CDS.3955 or Photobacterium_phosphoreum_S48_bc43__testmultiplegenomes.RAST.CDS.3956 or Photobacterium_phosphoreum_S48_bc43__testmultiplegenomes.RAST.CDS.2592 or Photobacterium_phosphoreum_S48_bc43__testmultiplegenomes.RAST.CDS.2593 or Photobacterium_phosphoreum_S48_bc43__testmultiplegenomes.RAST.CDS.2591

3. 2-acyl-glycerophospho-glycerol acyltransferase (n-C18:1) (2AGPGAT181)
   2-Acyl-sn-glycero-3-phosphoglycerol (n-C18:1) + ATP + octadecenoate (n-C18:1) -> AMP + Phosphatidylglycerol (dioctadec-11-enoyl, n-C18:1) + Diphosphate  (cytosol)
   Genes: Photobacterium_phosphoreum_S48_bc43__testmultiplegenomes.RAST.CDS.2591 or Photobacterium_phosphoreum_S48_bc43__testmultiplegenomes.RAST.CDS.3955 or Photobacterium_phosphoreum_S48_bc43__testmultiplegenomes.RAST.CDS.3956 or Photobacterium_phosphoreum_S48_bc43__testmultiplegenomes.RAST.CDS.2592 or Photobacterium_phosphoreum_S48_bc43__testmultiplegenomes.RAST.CDS.2593

4. acetyl-CoA C-acyltransferase (butanoyl-CoA) (r) (ACACT2r), EC 2.3.1.16, 2.3.1.9
   Acetyl-CoA + Butanoyl-CoA <-> 3-Oxohexanoyl-CoA + CoA  (cytosol)
   Genes: (Photobacterium_phosphoreum_S48_bc43__testmultiplegenomes.RAST.CDS.1087 or Photobacterium_phosphoreum_S48_bc43__testmultiplegenomes.RAST.CDS.1086 or Photobacterium_phosphoreum_S48_bc43__testmultiplegenomes.RAST.CDS.136 or Photobacterium_phosphoreum_S48_bc43__testmultiplegenomes.RAST.CDS.3783) or Photobacterium_phosphoreum_S48_bc43__testmultiplegenomes.RAST.CDS.3783

5. acetyl-CoA C-acyltransferase (hexanoyl-CoA) (r) (ACACT3r), EC 2.3.1.9
   Acetyl-CoA + Hexanoyl-CoA (n-C6:0CoA) <-> 3-Oxooctanoyl-CoA + CoA  (cytosol)
   Genes: Photobacterium_phosphoreum_S48_bc43__testmultiplegenomes.RAST.CDS.3783 or Photobacterium_phosphoreum_S48_bc43__testmultiplegenomes.RAST.CDS.136 or Photobacterium_phosphoreum_S48_bc43__testmultiplegenomes.RAST.CDS.1086 or Photobacterium_phosphoreum_S48_bc43__testmultiplegenomes.RAST.CDS.1087

6. acetyl-CoA C-acyltransferase (octanoyl-CoA) (r) (ACACT4r), EC 2.3.1.16, 2.3.1.9
   Acetyl-CoA + Octanoyl-CoA (n-C8:0CoA) <-> 3-Oxodecanoyl-CoA + CoA  (cytosol)
   Genes: (Photobacterium_phosphoreum_S48_bc43__testmultiplegenomes.RAST.CDS.136 or Photobacterium_phosphoreum_S48_bc43__testmultiplegenomes.RAST.CDS.3783 or Photobacterium_phosphoreum_S48_bc43__testmultiplegenomes.RAST.CDS.1087 or Photobacterium_phosphoreum_S48_bc43__testmultiplegenomes.RAST.CDS.1086) or (Photobacterium_phosphoreum_S48_bc43__testmultiplegenomes.RAST.CDS.3783 or Photobacterium_phosphoreum_S48_bc43__testmultiplegenomes.RAST.CDS.136 or Photobacterium_phosphoreum_S48_bc43__testmultiplegenomes.RAST.CDS.1086 or Photobacterium_phosphoreum_S48_bc43__testmultiplegenomes.RAST.CDS.1087)

7. acetyl-CoA C-acyltransferase (decanoyl-CoA) (r) (ACACT5r), EC 2.3.1.9
   Acetyl-CoA + Decanoyl-CoA (n-C10:0CoA) <-> 3-Oxododecanoyl-CoA + CoA  (cytosol)
   Genes: (Photobacterium_phosphoreum_S48_bc43__testmultiplegenomes.RAST.CDS.3783 or Photobacterium_phosphoreum_S48_bc43__testmultiplegenomes.RAST.CDS.136 or Photobacterium_phosphoreum_S48_bc43__testmultiplegenomes.RAST.CDS.1086 or Photobacterium_phosphoreum_S48_bc43__testmultiplegenomes.RAST.CDS.1087) or (Photobacterium_phosphoreum_S48_bc43__testmultiplegenomes.RAST.CDS.3783 or Photobacterium_phosphoreum_S48_bc43__testmultiplegenomes.RAST.CDS.136 or Photobacterium_phosphoreum_S48_bc43__testmultiplegenomes.RAST.CDS.1086 or Photobacterium_phosphoreum_S48_bc43__testmultiplegenomes.RAST.CDS.1087)

8. acetyl-CoA C-acyltransferase (dodecanoyl-CoA) (r) (ACACT6r), EC 2.3.1.16, 2.3.1.9
   Acetyl-CoA + Dodecanoyl-CoA (n-C12:0CoA) <-> 3-Oxotetradecanoyl-CoA + CoA  (cytosol)
   Genes: (Photobacterium_phosphoreum_S48_bc43__testmultiplegenomes.RAST.CDS.1086 or Photobacterium_phosphoreum_S48_bc43__testmultiplegenomes.RAST.CDS.1087 or Photobacterium_phosphoreum_S48_bc43__testmultiplegenomes.RAST.CDS.3783 or Photobacterium_phosphoreum_S48_bc43__testmultiplegenomes.RAST.CDS.136) or (Photobacterium_phosphoreum_S48_bc43__testmultiplegenomes.RAST.CDS.136 or Photobacterium_phosphoreum_S48_bc43__testmultiplegenomes.RAST.CDS.3783 or Photobacterium_phosphoreum_S48_bc43__testmultiplegenomes.RAST.CDS.1087 or Photobacterium_phosphoreum_S48_bc43__testmultiplegenomes.RAST.CDS.1086)

9. acetyl-CoA C-acyltransferase (tetradecanoyl-CoA) (r) (ACACT7r), EC 2.3.1.155, 2.3.1.16, 2.3.1.9
   Acetyl-CoA + Tetradecanoyl-CoA (n-C14:0CoA) <-> 3-oxopalmitoyl-CoA(4-) + CoA  (cytosol)
   Genes: Photobacterium_phosphoreum_S48_bc43__testmultiplegenomes.RAST.CDS.1087 or Photobacterium_phosphoreum_S48_bc43__testmultiplegenomes.RAST.CDS.1086 or Photobacterium_phosphoreum_S48_bc43__testmultiplegenomes.RAST.CDS.136 or Photobacterium_phosphoreum_S48_bc43__testmultiplegenomes.RAST.CDS.3783

10. Acetyl Coenzyme A Carboxylase (ACCOAC), EC 6.4.1.2
   Acetyl-CoA + ATP + Bicarbonate -> ADP + H+ + Malonyl-CoA + phosphate  (cytosol)
   Genes: (Photobacterium_phosphoreum_S48_bc43__testmultiplegenomes.RAST.CDS.2881 or Photobacterium_phosphoreum_S48_bc43__testmultiplegenomes.RAST.CDS.2880) or Photobacterium_phosphoreum_S48_bc43__testmultiplegenomes.RAST.CDS.2626

11. Malonyl Coenzyme A-Acp Transacylase (MCOATA), EC 2.3.1.-, 2.3.1.0, 2.3.1.39
   acyl carrier protein + Malonyl-CoA <-> CoA + Malonyl-[acyl-carrier protein]  (cytosol)
   Genes: (Photobacterium_phosphoreum_S48_bc43__testmultiplegenomes.RAST.CDS.3575 or Photobacterium_phosphoreum_S48_bc43__testmultiplegenomes.RAST.CDS.3574 or Photobacterium_phosphoreum_S48_bc43__testmultiplegenomes.RAST.CDS.2418) or Photobacterium_phosphoreum_S48_bc43__testmultiplegenomes.RAST.CDS.2421

12. Acetyl Coenzyme A Acp Transacylase (ACOATA), EC 2.3.1.-, 2.3.1.179, 2.3.1.180
   acyl carrier protein + Acetyl-CoA <-> Acetyl-ACP + CoA  (cytosol)
   Genes: Photobacterium_phosphoreum_S48_bc43__testmultiplegenomes.RAST.CDS.3574 or Photobacterium_phosphoreum_S48_bc43__testmultiplegenomes.RAST.CDS.3575 or Photobacterium_phosphoreum_S48_bc43__testmultiplegenomes.RAST.CDS.2418

13. fatty-acid-CoA thioesterase (dodecanoate) (FACOAE120), EC 3.1.2.2
   Dodecanoyl-CoA (n-C12:0CoA) + H2O -> CoA + laurate + H+  (cytosol)
   Genes: Photobacterium_phosphoreum_S48_bc43__testmultiplegenomes.RAST.CDS.1107

14. fatty-acid-CoA thioesterase (tetradecenoate) (FACOAE141)
   H2O + Tetradecenoyl-CoA (n-C14:1CoA) -> CoA + H+ + tetradecenoate (n-C14:1)  (cytosol)
   Genes: Photobacterium_phosphoreum_S48_bc43__testmultiplegenomes.RAST.CDS.1107

15. 2-acyl-glycerophospho-ethanolamine acyltransferase (n-C14:1) (2AGPEAT141)
   2-Acyl-sn-glycero-3-phosphoethanolamine (n-C14:1) + ATP + tetradecenoate (n-C14:1) -> AMP + phosphatidylethanolamine (ditetradec-7-enoyl, n-C14:1) + Diphosphate  (cytosol)
   Genes: Photobacterium_phosphoreum_S48_bc43__testmultiplegenomes.RAST.CDS.2591 or Photobacterium_phosphoreum_S48_bc43__testmultiplegenomes.RAST.CDS.3955 or Photobacterium_phosphoreum_S48_bc43__testmultiplegenomes.RAST.CDS.3956 or Photobacterium_phosphoreum_S48_bc43__testmultiplegenomes.RAST.CDS.2593 or Photobacterium_phosphoreum_S48_bc43__testmultiplegenomes.RAST.CDS.2592

16. fatty-acid-CoA thioesterase (hexadecanoate) (FACOAE160), EC 3.1.2.2, 3.1.2.22
   H2O + Palmitoyl-CoA (n-C16:0CoA) -> CoA + H+ + Hexadecanoate (n-C16:0)  (cytosol)
   Genes: Photobacterium_phosphoreum_S48_bc43__testmultiplegenomes.RAST.CDS.1107

17. 2-acyl-glycerophospho-ethanolamine acyltransferase (n-C16:0) (2AGPEAT160), EC 2.3.1.40
   2-Acyl-sn-glycero-3-phosphoethanolamine (n-C16:0) + ATP + Hexadecanoate (n-C16:0) -> AMP + phosphatidylethanolamine (dihexadecanoyl, n-C16:0) + Diphosphate  (cytosol)
   Genes: Photobacterium_phosphoreum_S48_bc43__testmultiplegenomes.RAST.CDS.2591 or Photobacterium_phosphoreum_S48_bc43__testmultiplegenomes.RAST.CDS.3956 or Photobacterium_phosphoreum_S48_bc43__testmultiplegenomes.RAST.CDS.3955 or Photobacterium_phosphoreum_S48_bc43__testmultiplegenomes.RAST.CDS.2593 or Photobacterium_phosphoreum_S48_bc43__testmultiplegenomes.RAST.CDS.2592

18. 2-acyl-glycerophospho-glycerol acyltransferase (n-C16:0) (2AGPGAT160)
   2-Acyl-sn-glycero-3-phosphoglycerol (n-C16:0) + ATP + Hexadecanoate (n-C16:0) -> AMP + Phosphatidylglycerol (dihexadecanoyl, n-C16:0) + Diphosphate  (cytosol)
   Genes: Photobacterium_phosphoreum_S48_bc43__testmultiplegenomes.RAST.CDS.2592 or Photobacterium_phosphoreum_S48_bc43__testmultiplegenomes.RAST.CDS.2593 or Photobacterium_phosphoreum_S48_bc43__testmultiplegenomes.RAST.CDS.3955 or Photobacterium_phosphoreum_S48_bc43__testmultiplegenomes.RAST.CDS.3956 or Photobacterium_phosphoreum_S48_bc43__testmultiplegenomes.RAST.CDS.2591

19. fatty-acid-CoA thioesterase (octadecanoate) (FACOAE180), EC 3.1.2.2
   H2O + Stearoyl-CoA (n-C18:0CoA) -> CoA + H+ + octadecanoate (n-C18:0)  (cytosol)
   Genes: Photobacterium_phosphoreum_S48_bc43__testmultiplegenomes.RAST.CDS.1107

20. 2-acyl-glycerophospho-ethanolamine acyltransferase (n-C18:0) (2AGPEAT180), EC 2.3.1.40
   2-Acyl-sn-glycero-3-phosphoethanolamine (n-C18:0) + ATP + octadecanoate (n-C18:0) -> AMP + phosphatidylethanolamine (dioctadecanoyl, n-C18:0) + Diphosphate  (cytosol)
   Genes: Photobacterium_phosphoreum_S48_bc43__testmultiplegenomes.RAST.CDS.3955 or Photobacterium_phosphoreum_S48_bc43__testmultiplegenomes.RAST.CDS.3956 or Photobacterium_phosphoreum_S48_bc43__testmultiplegenomes.RAST.CDS.2592 or Photobacterium_phosphoreum_S48_bc43__testmultiplegenomes.RAST.CDS.2593 or Photobacterium_phosphoreum_S48_bc43__testmultiplegenomes.RAST.CDS.2591

21. 2-acyl-glycerophospho-glycerol acyltransferase (n-C18:0) (2AGPGAT180)
   2-Acyl-sn-glycero-3-phosphoglycerol (n-C18:0) + ATP + octadecanoate (n-C18:0) -> AMP + Phosphatidylglycerol (dioctadecanoyl, n-C18:0) + Diphosphate  (cytosol)
   Genes: Photobacterium_phosphoreum_S48_bc43__testmultiplegenomes.RAST.CDS.2591 or Photobacterium_phosphoreum_S48_bc43__testmultiplegenomes.RAST.CDS.3955 or Photobacterium_phosphoreum_S48_bc43__testmultiplegenomes.RAST.CDS.3956 or Photobacterium_phosphoreum_S48_bc43__testmultiplegenomes.RAST.CDS.2592 or Photobacterium_phosphoreum_S48_bc43__testmultiplegenomes.RAST.CDS.2593

22. fatty-acid-CoA thioesterase (tetradecanoate) (HMR_0197)
   H2O + Tetradecanoyl-CoA (n-C14:0CoA) -> CoA + H+ + tetradecanoate (n-C14:0)  (cytosol)
   Genes: Photobacterium_phosphoreum_S48_bc43__testmultiplegenomes.RAST.CDS.1107

Genes: Photobacterium_phosphoreum_S48_bc43__testmultiplegenomes.RAST.CDS.2591, Photobacterium_phosphoreum_S48_bc43__testmultiplegenomes.RAST.CDS.3955, Photobacterium_phosphoreum_S48_bc43__testmultiplegenomes.RAST.CDS.3956, Photobacterium_phosphoreum_S48_bc43__testmultiplegenomes.RAST.CDS.2593, Photobacterium_phosphoreum_S48_bc43__testmultiplegenomes.RAST.CDS.2592, Photobacterium_phosphoreum_S48_bc43__testmultiplegenomes.RAST.CDS.1087, Photobacterium_phosphoreum_S48_bc43__testmultiplegenomes.RAST.CDS.1086, Photobacterium_phosphoreum_S48_bc43__testmultiplegenomes.RAST.CDS.136, Photobacterium_phosphoreum_S48_bc43__testmultiplegenomes.RAST.CDS.3783, Photobacterium_phosphoreum_S48_bc43__testmultiplegenomes.RAST.CDS.2881, Photobacterium_phosphoreum_S48_bc43__testmultiplegenomes.RAST.CDS.2880, Photobacterium_phosphoreum_S48_bc43__testmultiplegenomes.RAST.CDS.2626, Photobacterium_phosphoreum_S48_bc43__testmultiplegenomes.RAST.CDS.3574, Photobacterium_phosphoreum_S48_bc43__testmultiplegenomes.RAST.CDS.3575, Photobacterium_phosphoreum_S48_bc43__testmultiplegenomes.RAST.CDS.2418, Photobacterium_phosphoreum_S48_bc43__testmultiplegenomes.RAST.CDS.1107, Photobacterium_phosphoreum_S48_bc43__testmultiplegenomes.RAST.CDS.2421